Tetrahydrofolate interconversion in Desulfofustis glycolicus DSM 9705

Class: One-carbon metabolism. Proteins placed by automatic annotation (unreviewed entries).

Member: glycine hydroxymethyltransferase (EC 2.1.2.1). Genes: glyA (SAMN02745124_02974, A0A1M5XDW8)
  (6R)-5,10-methylene-5,6,7,8-tetrahydrofolate + glycine + H2O = (6S)-5,6,7,8-tetrahydrofolate + L-serine [RHEA:15481]
Member: methylenetetrahydrofolate reductase (NADH) (EC 1.5.1.54); methylenetetrahydrofolate reductase [NAD(P)H] (EC 1.5.1.20). Genes: SAMN02745124_00776 (A0A1M5TKW1), SAMN02745124_00836 (A0A1M5TPC0), SAMN02745124_00879 (A0A1M5TRP5), SAMN02745124_00883 (A0A1M5TRX9)
  (6S)-5-methyl-5,6,7,8-tetrahydrofolate + NAD(+) = (6R)-5,10-methylene-5,6,7,8-tetrahydrofolate + NADH + H(+) [RHEA:19821]
Member: formate--tetrahydrofolate ligase (EC 6.3.4.3). Genes: fhs (SAMN02745124_03768, A0A1M5Y9U9)
  (6S)-5,6,7,8-tetrahydrofolate + formate + ATP = (6R)-10-formyltetrahydrofolate + ADP + phosphate [RHEA:20221]
Member: methylenetetrahydrofolate dehydrogenase (NADP(+)) (EC 1.5.1.5); methenyltetrahydrofolate cyclohydrolase (EC 3.5.4.9). Genes: folD (SAMN02745124_00765, A0A1M5TJZ6)
  (6R)-5,10-methylene-5,6,7,8-tetrahydrofolate + NADP(+) = (6R)-5,10-methenyltetrahydrofolate + NADPH [RHEA:22812]
  (6R)-5,10-methenyltetrahydrofolate + H2O = (6R)-10-formyltetrahydrofolate + H(+) [RHEA:23700]
Other members. Genes: SAMN02745124_00843 (A0A1M5TPR6)
